Pathway: Cutin, suberine and wax biosynthesis - Tessaracoccus lapidicaptus
KEGG pathway tla00073
Organism: Tessaracoccus lapidicaptus (Prokaryotes > Bacteria > Actinomycetota > Tessaracoccus)
The steps and any description are KEGG's general ones. This genome's genes are matched to them by orthology.
Class: Metabolism > Lipid metabolism

Reactions
* Long-chain acyl-CoA + Primary alcohol => Wax ester. Long-chain acyl-CoA + Long-chain alcohol <=> CoA + Wax ester (R13459, EC 2.3.1.75). Catalysed by wax synthase / diacylglycerol O-acyltransferase: tgs1 (TLA_TLA_01986).
* Long-chain acyl-CoA => Long-chain alcohol. Long-chain acyl-CoA + 2 NADPH + 2 H+ <=> Long-chain alcohol + 2 NADP+ + CoA (R10104, EC 1.2.1.84). Catalysed by alcohol-forming fatty acyl-CoA reductase: TLA_TLA_00212.
